Organism: Corymbia citriodora

Inferred computationally, by protein orthology, from the curated rice pathway; names of forms and residue numbers follow that pathway's proteins.

Steps:

Step 1. chlorophyll a+diphosphate->chlorophyllide a+phytyl-PP
Equation: chlorophyll a + PPi → chlorophyllide a + phytyl-PP
Location: plastid stroma
Where:
  phytyl-PP = (E)-3,7,11,15-tetramethylhexadec-2-en-1-yl diphosphate

Name of the pathway: Chlorophyll cycle
Plant Reactome R-CCI-1119320; GO: chlorophyll cycle (GO:0033354)

Part of: Cofactor biosyntheses